Organism: Peptidiphaga gingivicola. Proteins placed by automatic annotation (unreviewed entries).

Sub-pathway: CDP-diacylglycerol from sn-glycerol 3-phosphate
Step 3 of 3: phosphatidate cytidylyltransferase (EC 2.7.7.41). Genes: A4H34_09670 (A0A179B0V9)
  a 1,2-diacyl-sn-glycero-3-phosphate + CTP + H(+) = a CDP-1,2-diacyl-sn-glycerol + diphosphate [RHEA:16229]

Pathway: CDP-diacylglycerol biosynthesis (phospholipid metabolism) in Peptidiphaga gingivicola.
